One subsystem of EMBL GEMs Bacteroides reticulotermitis JCM 10512, a genome-scale metabolic model of Bacteroides reticulotermitis JCM 10512: 9 reactions and 14 genes.
The model file names no subsystems; reactions are grouped by the subsystem or pathway that their identifiers have in BiGG, VMH, KEGG or MetaCyc, so a group may be only a fragment of its pathway.

- Cys-Gly + H2O -> L-Cysteine + Glycine in the cytosol. Alanyl aminopeptidase (cys-gly) (EC 3.4.13.18), encoded by WP_044162335.1.
- L-Cysteine + H2O -> Hydrogen sulfide + Ammonium + Pyruvate in the cytosol. Cysteine Desulfhydrase (EC 4.4.1.8), encoded by WP_044162005.1.
- O-Acetyl-L-serine + Hydrogen sulfide -> Acetate + L-Cysteine + H+ in the cytosol. Cysteine synthase (EC 2.5.1.65), encoded by WP_044161240.1 or WP_044161289.1 or WP_044165374.1.
- 2-Oxoglutarate + L-Cysteine <-> L-Glutamate + Mercaptopyruvate in the cytosol. Cysteine transaminase (EC 2.6.1.3), encoded by WP_044159703.1.
- ATP + GTP + H2O + Sulfate -> Adenosine 5'-phosphosulfate + GDP + Phosphate + Diphosphate in the cytosol. Sulfate adenyltransferase (EC 2.7.7.4), encoded by WP_044160763.1.
- Adenosine 5'-phosphosulfate + ATP -> ADP + H+ + 3'-Phosphoadenylyl sulfate in the cytosol. Adenylyl-sulfate kinase (EC 2.7.1.25), encoded by WP_044159760.1 or WP_044164858.1.
- 3'-Phosphoadenylyl sulfate + Reduced thioredoxin -> 2 H+ + Adenosine 3',5'-bisphosphate + Sulfite + Oxidized thioredoxin in the cytosol. Phosphoadenylyl-sulfate reductase (thioredoxin) (EC 1.8.4.8), encoded by WP_044161046.1 or WP_044163389.1 or WP_044164890.1.
- H2O + Adenosine 3',5'-bisphosphate -> AMP + Phosphate in the cytosol. 3',5'-bisphosphate nucleotidase (EC 3.1.3.7), encoded by WP_044164856.1.
- Acetyl-CoA + L-Serine <-> O-Acetyl-L-serine + Coenzyme A in the cytosol. Serine O-acetyltransferase (EC 2.3.1.30), encoded by WP_044160325.1.

Genes: WP_044159760.1, WP_044164858.1, WP_044162335.1, WP_044164856.1, WP_044162005.1, WP_044161240.1, WP_044161289.1, WP_044165374.1, WP_044159703.1, WP_044161046.1, WP_044163389.1, WP_044164890.1, WP_044160763.1, WP_044160325.1

Subsystem: Cysteine Metabolism